One subsystem of Gut microbiome atlas model msp_1206, a genome-scale metabolic model of unclassified Clostridiales 2 (metagenomic species pangenome msp_1206): 3 reactions.
The model file names no subsystems; reactions are grouped by the subsystem or pathway that their identifiers have in BiGG, VMH, KEGG or MetaCyc, so a group may be only a fragment of its pathway.

1. glutathione hydralase (periplasmic), EC 2.3.2.2, 3.4.11.4
   H2O + GSH ⇌ L-Glutamate + Cys-Gly  (cytosol)

2. membrane alanyl aminopeptidase, EC 3.4.11.2, 3.4.11.1, 3.4.11.23, 3.4.13.3
   H2O + Cys-Gly ⇌ Glycine + L-Cysteine  (cytosol)

3. S-adenosylmethioninamine:cadaverine 3-aminopropyltransferase, EC 2.5.1.16
   S-Adenosylmethioninamine + Cadaverine → H+ + 5-Methylthioadenosine + Aminopropylcadaverine  (cytosol)

Subsystem: Glutathione metabolism